NADH dehydrogenase in Candidatus Nitrosacidococcus tergens

Genome GCF_902810445.1 (Gammaproteobacteria); 14 of 15 orthologous groups present.

- NuoB, NADH:ubiquinone oxidoreductase 20 kD subunit (chain B) or related Fe-S oxidoreductase (COG0377; EC 7.1.1.2): NSCAC_RS01145 (WP_197744612.1, 158 aa)
- NuoD, NADH:ubiquinone oxidoreductase 49 kD subunit (chain D) (COG0649; EC 7.1.1.2): NSCAC_RS01155 (WP_197744613.1, 417 aa)
- NuoK, NADH:ubiquinone oxidoreductase subunit 11 or 4L (chain K) (COG0713; EC 7.1.1.2): NSCAC_RS01190 (WP_197744620.1, 101 aa)
- NuoA, NADH:ubiquinone oxidoreductase subunit 3 (chain A) (COG0838; EC 7.1.1.2): NSCAC_RS01140 (WP_197744611.1, 118 aa)
- NuoJ, NADH:ubiquinone oxidoreductase subunit 6 (chain J) (COG0839; EC 7.1.1.2): NSCAC_RS01185 (WP_197744619.1, 196 aa)
- NuoC, NADH:ubiquinone oxidoreductase 27 kD subunit (chain C) (COG0852; EC 7.1.1.2): NSCAC_RS01150 (WP_197745245.1, 230 aa)
- NuoH, NADH:ubiquinone oxidoreductase subunit 1 (chain H) (COG1005; EC 7.1.1.2): NSCAC_RS01175 (WP_197744617.1, 340 aa)
- NuoN, NADH:ubiquinone oxidoreductase subunit 2 (chain N) (COG1007; EC 7.1.1.2): NSCAC_RS01205 (WP_197744623.1, 481 aa)
- NuoM, NADH:ubiquinone oxidoreductase subunit 4 (chain M) (COG1008; EC 7.1.1.2): NSCAC_RS01200 (WP_197744622.1, 504 aa)
- NuoL, Membrane H+-translocase/NADH:ubiquinone oxidoreductase subunit 5 (chain L)/Multisubunit Na+/H+ antiporter, MnhA subunit (COG1009; EC 7.1.1.2): NSCAC_RS01195 (WP_197744621.1, 651 aa)
- NuoG, NADH dehydrogenase/NADH:ubiquinone oxidoreductase 75 kD subunit (chain G) (COG1034; EC 7.1.1.2): NSCAC_RS01170 (WP_197744616.1, 794 aa)
- NuoI, Formate hydrogenlyase subunit 6/NADH:ubiquinone oxidoreductase 23 kD subunit (chain I) (COG1143; EC 7.1.1.2): NSCAC_RS01180 (WP_197744618.1, 162 aa), NSCAC_RS06480 (WP_197744010.1, 86 aa)
- NuoF, NADH:ubiquinone oxidoreductase, NADH-binding 51 kD subunit (chain F) (COG1894; EC 7.1.1.2): NSCAC_RS01165 (WP_197744615.1, 421 aa)
- NuoE, NADH:ubiquinone oxidoreductase 24 kD subunit (chain E) (COG1905; EC 7.1.1.2): NSCAC_RS01160 (WP_197744614.1, 164 aa)
Not found in this genome: NDUFA12 (COG3761)
